A KEGG organism pathway
Organism: Mycolicibacterium helvum (Prokaryotes > Bacteria > Actinomycetota > Mycolicibacterium)
The steps and any description are KEGG's general ones. This genome's genes are matched to them by orthology.

## Reaction sequence 1
(1) Very-long-chain acyl-CoA => Very-long-chain alpha-carboxyacyl-CoA. ATP + Very-long-chain acyl-CoA + HCO3- <=> ADP + Orthophosphate + Very-long-chain alpha-carboxyacyl-CoA (R13256, EC 6.4.1.-). Catalysed by acetyl-CoA/propionyl-CoA/long-chain acyl-CoA carboxylase, biotin carboxylase, biotin carboxyl carrier protein: MHEL_35860; long-chain acyl-CoA carboxylase carboxyl transferase subunit: accD4 (MHEL_24480); propionyl-CoA/long-chain acyl-CoA carboxylase carboxyl transferase subunit: MHEL_35920; acyl-CoA carboxylase epsilon subunit: MHEL_35910.
(2) New starting compound: Meromycolic acid => Meromycoloyl-[acp Pks13]. ATP + Meromycolic acid + Acyl-carrier protein <=> AMP + Diphosphate + Meromycoloyl-[acp Pks13] (R13274, EC 6.2.1.-). Catalysed by fatty acyl-AMP ligase FadD32: MHEL_24460.
(3) Meromycoloyl-[acp Pks13] + Very-long-chain alpha-carboxyacyl-CoA + alpha,alpha-Trehalose => Trehalose mycolic-beta-ketoester. Meromycoloyl-[acp] + Very-long-chain alpha-carboxyacyl-CoA + alpha,alpha-Trehalose <=> Trehalose mycolic-beta-ketoester + CoA + CO2 + Acyl-carrier protein (R13275). Catalysed by polyketide synthase 13: MHEL_24470.
(4) Trehalose mycolic-beta-ketoester => Trehalose monomycolate. Trehalose monomycolate + NADP+ <=> Trehalose mycolic-beta-ketoester + NADPH + H+ (R13276). Catalysed by mycolic acid reductase: MHEL_04170.
(5) Trehalose monomycolate => Trehalose dimycolate. 2 Trehalose monomycolate <=> alpha,alpha-Trehalose + Trehalose dimycolate (R13277, EC 2.3.1.122). Catalysed by diacylglycerol O-acyltransferase / trehalose O-mycolyltransferase / mycolyltransferase Ag85: MHEL_23520, MHEL_24410, fbpB_1 (MHEL_24420), fbpB_2 (MHEL_39130), MHEL_52960.
(6) From the product of step 4: Trehalose monomycolate => mAGP. Trehalose monomycolate + AGP <=> alpha,alpha-Trehalose + mAGP (R13278, EC 2.3.1.-). Catalysed by diacylglycerol O-acyltransferase / trehalose O-mycolyltransferase / mycolyltransferase Ag85: MHEL_23520, MHEL_24410, fbpB_1, fbpB_2, MHEL_52960.
(7) From the product of step 4: Trehalose monomycolate + D-Glucose => Glucose monomycolate. Trehalose monomycolate + D-Glucose <=> alpha,alpha-Trehalose + Glucose monomycolate (R13280, EC 2.3.1.-). Catalysed by diacylglycerol O-acyltransferase / trehalose O-mycolyltransferase / mycolyltransferase Ag85: MHEL_23520, MHEL_24410, fbpB_1, fbpB_2, MHEL_52960.

## Reaction sequence 2 (genes listed for only part of it)
(1) Acetyl-CoA => Malonyl-CoA. ATP + Acetyl-CoA + HCO3- <=> ADP + Orthophosphate + Malonyl-CoA (R00742, EC 6.4.1.2). Catalysed by acetyl-CoA/propionyl-CoA/long-chain acyl-CoA carboxylase, biotin carboxylase, biotin carboxyl carrier protein: MHEL_35860; acetyl-CoA/propionyl-CoA carboxylase carboxyl transferase subunit: accD6 (MHEL_60270).
(2) Malonyl-CoA + Acyl-carrier protein => Malonyl-[acyl-carrier protein]. Malonyl-CoA + Acyl-carrier protein <=> CoA + Malonyl-[acyl-carrier protein] (R01626, EC 2.3.1.39, 2.3.1.-). Catalysed by [acyl-carrier-protein] S-malonyltransferase: fabD2 (MHEL_12400), fabD (MHEL_60230); fatty acid synthase, bacteria type: MHEL_04440.
(3) Long-chain acyl-CoA + Malonyl-[acyl-carrier protein] => Long-chain 3-oxoacyl-[acyl-carrier protein]. Reaction R13257. No gene is listed for this step.
(4) From the product of step 2: Long-chain acyl-[acyl-carrier protein] + Malonyl-[acyl-carrier protein] => Long-chain 3-oxoacyl-[acyl-carrier protein]. Long-chain acyl-[acyl-carrier protein] + Malonyl-[acyl-carrier protein] <=> Long-chain 3-oxoacyl-[acyl-carrier protein] + CO2 + Acyl-carrier protein (R13258, EC 2.3.1.293). Catalysed by meromycolic acid 3-oxoacyl-[acyl-carrier protein] synthase I: MHEL_60250.
(5) Long-chain 3-oxoacyl-[acyl-carrier protein] => Long-chain (3R)-3-hydroxyacyl-[acyl-carrier protein]. Long-chain (3R)-3-hydroxyacyl-[acyl-carrier protein] + NADP+ <=> Long-chain 3-oxoacyl-[acyl-carrier protein] + NADPH + H+ (R13259, EC 1.1.1.-). Catalysed by meromycolic acid 3-oxoacyl-[acyl-carrier protein] reductase: fabG_8 (MHEL_48940).
(6) Long-chain (3R)-3-hydroxyacyl-[acyl-carrier protein] => Long-chain trans-2-enoyl-[acyl-carrier protein]. Long-chain (3R)-3-hydroxyacyl-[acyl-carrier protein] <=> Long-chain trans-2-enoyl-[acyl-carrier protein] + H2O (R13260, EC 4.2.1.-). Catalysed by meromycolic acid (3R)-3-hydroxyacyl-[acyl-carrier protein] dehydratase HadB: hadB (MHEL_12740); meromycolic acid (3R)-3-hydroxyacyl-[acyl-carrier protein] dehydratase HadAB: MHEL_22950.
(7) Long-chain trans-2-enoyl-[acyl-carrier protein] => Long-chain acyl-[acyl-carrier protein]. Long-chain acyl-[acyl-carrier protein] + NAD+ <=> Long-chain trans-2-enoyl-[acyl-carrier protein] + NADH + H+ (R13261, EC 1.3.1.118). Catalysed by meromycolic acid enoyl-[acyl-carrier protein] reductase: inhA (MHEL_48950).
(8) From the product of step 2: Very-long-chain acyl-[acyl-carrier protein] + Malonyl-[acyl-carrier protein] => Very-long-chain 3-oxoacyl-[acyl-carrier protein]. Very-long-chain acyl-[acyl-carrier protein] + Malonyl-[acyl-carrier protein] <=> Very-long-chain 3-oxoacyl-[acyl-carrier protein] + CO2 + Acyl-carrier protein (R13262, EC 2.3.1.293). Catalysed by meromycolic acid 3-oxoacyl-[acyl-carrier protein] synthase I: MHEL_60250.
(9) Very-long-chain 3-oxoacyl-[acyl-carrier protein] => Very-long-chain (3R)-3-hydroxyacyl-[acyl-carrier protein]. Very-long-chain (3R)-3-hydroxyacyl-[acyl-carrier protein] + NADP+ <=> Very-long-chain 3-oxoacyl-[acyl-carrier protein] + NADPH + H+ (R13263, EC 1.1.1.-). Catalysed by meromycolic acid 3-oxoacyl-[acyl-carrier protein] reductase: fabG_8.
(10) Very-long-chain (3R)-3-hydroxyacyl-[acyl-carrier protein] => Very-long-chain trans-2-enoyl-[acyl-carrier protein]. Very-long-chain (3R)-3-hydroxyacyl-[acyl-carrier protein] <=> Very-long-chain trans-2-enoyl-[acyl-carrier protein] + H2O (R13264, EC 4.2.1.-). Catalysed by meromycolic acid (3R)-3-hydroxyacyl-[acyl-carrier protein] dehydratase HadB: hadB; meromycolic acid (3R)-3-hydroxyacyl-[acyl-carrier protein] dehydratase HadAB: MHEL_22950.
(11) Very-long-chain trans-2-enoyl-[acyl-carrier protein] => Very-long-chain acyl-[acyl-carrier protein]. Very-long-chain acyl-[acyl-carrier protein] + NAD+ <=> Very-long-chain trans-2-enoyl-[acyl-carrier protein] + NADH + H+ (R13265, EC 1.3.1.118). Catalysed by meromycolic acid enoyl-[acyl-carrier protein] reductase: inhA.
(12) From the product of step 2: Ultra-long-chain mono-unsaturated acyl-[acyl-carrier protein] + Malonyl-[acyl-carrier protein] => Ultra-long-chain mono-unsaturated 3-oxo-fatty acyl-[acyl-carrier protein]. Ultra-long-chain mono-unsaturated acyl-[acyl-carrier protein] + Malonyl-[acyl-carrier protein] <=> Ultra-long-chain mono-unsaturated 3-oxo-fatty acyl-[acyl-carrier protein] + CO2 + Acyl-carrier protein (R13266, EC 2.3.1.293). Catalysed by meromycolic acid 3-oxoacyl-[acyl-carrier protein] synthase I: MHEL_60250.
(13) Ultra-long-chain mono-unsaturated 3-oxo-fatty acyl-[acyl-carrier protein] => Ultra-long-chain mono-unsaturated (3R)-3-hydroxyacyl-[acyl-carrier protein]. Ultra-long-chain mono-unsaturated (3R)-3-hydroxyacyl-[acyl-carrier protein] + NADP+ <=> Ultra-long-chain mono-unsaturated 3-oxo-fatty acyl-[acyl-carrier protein] + NADPH + H+ (R13267, EC 1.1.1.-). Catalysed by meromycolic acid 3-oxoacyl-[acyl-carrier protein] reductase: fabG_8.
(14) Ultra-long-chain mono-unsaturated (3R)-3-hydroxyacyl-[acyl-carrier protein] => Ultra-long-chain mono-unsaturated trans-2-enoyl-[acyl-carrier protein]. Ultra-long-chain mono-unsaturated (3R)-3-hydroxyacyl-[acyl-carrier protein] <=> Ultra-long-chain mono-unsaturated trans-2-enoyl-[acyl-carrier protein] + H2O (R13268, EC 4.2.1.-). Catalysed by meromycolic acid (3R)-3-hydroxyacyl-[acyl-carrier protein] dehydratase HadB: hadB; meromycolic acid (3R)-3-hydroxyacyl-[acyl-carrier protein] dehydratase HadAB: MHEL_22950.
(15) Ultra-long-chain mono-unsaturated trans-2-enoyl-[acyl-carrier protein] => Ultra-long-chain mono-unsaturated acyl-[acyl-carrier protein]. Ultra-long-chain mono-unsaturated acyl-[acyl-carrier protein] + NAD+ <=> Ultra-long-chain mono-unsaturated trans-2-enoyl-[acyl-carrier protein] + NADH + H+ (R13269, EC 1.3.1.118). Catalysed by meromycolic acid enoyl-[acyl-carrier protein] reductase: inhA.
(16) From the product of step 2: Ultra-long-chain di-unsaturated acyl-[acyl-carrier protein] + Malonyl-[acyl-carrier protein] => Ultra-long-chain di-unsaturated 3-oxo-fatty acyl-[acyl-carrier protein]. Ultra-long-chain di-unsaturated acyl-[acyl-carrier protein] + Malonyl-[acyl-carrier protein] <=> Ultra-long-chain di-unsaturated 3-oxo-fatty acyl-[acyl-carrier protein] + CO2 + Acyl-carrier protein (R13270, EC 2.3.1.294). Catalysed by meromycolic acid 3-oxoacyl-[acyl-carrier protein] synthase II: MHEL_60260.
(17) Ultra-long-chain di-unsaturated 3-oxo-fatty acyl-[acyl-carrier protein] => Ultra-long-chain di-unsaturated (3R)-3-hydroxyacyl-[acyl-carrier protein]. Ultra-long-chain di-unsaturated (3R)-3-hydroxyacyl-[acyl-carrier protein] + NADP+ <=> Ultra-long-chain di-unsaturated 3-oxo-fatty acyl-[acyl-carrier protein] + NADPH + H+ (R13271, EC 1.1.1.-). Catalysed by meromycolic acid 3-oxoacyl-[acyl-carrier protein] reductase: fabG_8.
(18) Ultra-long-chain di-unsaturated (3R)-3-hydroxyacyl-[acyl-carrier protein] => Ultra-long-chain di-unsaturated trans-2-enoyl-[acyl-carrier protein]. Ultra-long-chain di-unsaturated (3R)-3-hydroxyacyl-[acyl-carrier protein] <=> Ultra-long-chain di-unsaturated trans-2-enoyl-[acyl-carrier protein] + H2O (R13272, EC 4.2.1.-). Catalysed by meromycolic acid (3R)-3-hydroxyacyl-[acyl-carrier protein] dehydratase HadB: hadB; meromycolic acid (3R)-3-hydroxyacyl-[acyl-carrier protein] dehydratase HadC: MHEL_12730; meromycolic acid (3R)-3-hydroxyacyl-[acyl-carrier protein] dehydratase HadD: MHEL_14550.
(19) Ultra-long-chain di-unsaturated trans-2-enoyl-[acyl-carrier protein] => Ultra-long-chain di-unsaturated acyl-[acyl-carrier protein]. Ultra-long-chain di-unsaturated acyl-[acyl-carrier protein] + NAD+ <=> Ultra-long-chain di-unsaturated trans-2-enoyl-[acyl-carrier protein] + NADH + H+ (R13273, EC 1.3.1.118). Catalysed by meromycolic acid enoyl-[acyl-carrier protein] reductase: inhA.

## Further reactions
- Trehalose dimycolate => Mycolic acid. Trehalose dimycolate + H2O <=> Mycolic acid + Trehalose monomycolate (R13279). Catalysed by trehalose dimycolate hydrolase: MHEL_33830, MHEL_58720; trehalose dimycolate hydrolase: MHEL_39920.
- Apo-[acyl-carrier protein] => Acyl-carrier protein. CoA + Apo-[acyl-carrier protein] <=> Adenosine 3',5'-bisphosphate + Acyl-carrier protein (R01625, EC 2.7.8.7). Catalysed by holo-[acyl-carrier protein] synthase: acpS (MHEL_04430); enterobactin synthetase component D / holo-[acyl-carrier protein] synthase: MHEL_44850.

## Other genes on the map
- /: holo-[acyl-carrier protein] synthase [EC:6.3.2.14 2.7.8.7]
- acpM_1 (MHEL_16850): meromycolate extension acyl carrier protein [K02078]
- mbtL (MHEL_18090): acyl carrier protein MbtL [K02078]
- MHEL_38670: hypothetical protein [K02078]
- acpM_2 (MHEL_60240): meromycolate extension acyl carrier protein [K02078]
- MHEL_00590: putative acyl-[acyl-carrier protein] desaturase [K03921; EC 1.14.19.2, 1.14.19.11, 1.14.19.26]
- MHEL_17180: putative acyl-[acyl-carrier protein] desaturase [K03921; EC 1.14.19.2, 1.14.19.11, 1.14.19.26]
- MHEL_29560: acyl-ACP desaturase [K03921; EC 1.14.19.2, 1.14.19.11, 1.14.19.26]
- MHEL_10220: acyl-ACP desaturase [K03922; EC 1.14.19.2, 1.14.19.-]
- MHEL_14940: SAM-dependent methyltransferase [K26590; EC 2.1.1.-]
- mmaA4_1 (MHEL_11250): hydroxymycolate synthase MmaA4 [K26592]
- MHEL_12480: cyclopropane-fatty-acyl-phospholipid synthase [K26595]

## Compounds on the reference map, across all species
Acetyl-CoA; D-Glucose; Malonyl-CoA; Acyl-carrier protein; alpha,alpha-Trehalose; Malonyl-[acyl-carrier protein]; Long-chain acyl-CoA; Apo-[acyl-carrier protein]; Long-chain acyl-[acyl-carrier protein]; Very-long-chain acyl-CoA; Glucose monomycolate; Very-long-chain alpha-carboxyacyl-CoA; Long-chain 3-oxoacyl-[acyl-carrier protein]; Long-chain (3R)-3-hydroxyacyl-[acyl-carrier protein]; Long-chain trans-2-enoyl-[acyl-carrier protein]; Very-long-chain acyl-[acyl-carrier protein]; Very-long-chain 3-oxoacyl-[acyl-carrier protein]; Very-long-chain (3R)-3-hydroxyacyl-[acyl-carrier protein]; Very-long-chain trans-2-enoyl-[acyl-carrier protein]; Ultra-long-chain mono-unsaturated acyl-[acyl-carrier protein]; Ultra-long-chain mono-unsaturated 3-oxo-fatty acyl-[acyl-carrier protein]; Ultra-long-chain mono-unsaturated (3R)-3-hydroxyacyl-[acyl-carrier protein]; Ultra-long-chain mono-unsaturated trans-2-enoyl-[acyl-carrier protein]; Ultra-long-chain di-unsaturated acyl-[acyl-carrier protein]; Ultra-long-chain di-unsaturated 3-oxo-fatty acyl-[acyl-carrier protein]; Ultra-long-chain di-unsaturated (3R)-3-hydroxyacyl-[acyl-carrier protein]; Ultra-long-chain di-unsaturated trans-2-enoyl-[acyl-carrier protein]; Meromycolic acid; Meromycoloyl-[acp Pks13]; Trehalose mycolic-beta-ketoester; Trehalose monomycolate; Trehalose dimycolate; Mycolic acid; mAGP

The pathway described above: Mycolic acid biosynthesis - Mycolicibacterium helvum
KEGG pathway mhev00074
Class: Metabolism > Lipid metabolism

Mycolic acids are alpha-alkyl, beta-hydroxy long-chain fatty acids, which are essential components of the cell walls of mycobacteria and related bacteria such as Nocardia and Rhodococcus. The structures of mycolic acids are composed of a meromycolic chain and an alpha-branch. Functional groups and carbon chain lengths vary depending on the genus, species and strain levels of bacteria. Corynebacteria also synthesize mycolic acids, called corynomycolic acids, which are shorter and less modified than mycobacterial mycolic acids. In mycobacteria, the biosynthetic pathway starts with de novo synthesis and elongation of fatty acids by FAS I and FAS II, respectively. FAS II products undergo further elongation, desaturation and modification to produce meromycolic acids, while carboxylation of very-long-chain acyl-CoA further elongated by FAS I yields carboxyacyl-CoA (alpha-branch). Mycolic beta-ketoester formed by condensation of the activated meromycolic chain and the carboxylated acyl chain, upon reduction, leads to the mature mycolate, TMM (trehalose monomycolate). Mycolyltransferase (Ag85) then catalyzes the transfer of a mycolate from TMM to the cell wall arabinogalactan and to other TMMs to form mAGP and TDM (trehalose dimycolate), respectively.

## Modules complete in this genome
- Mycolic acid biosynthesis, meromycolic acid + alpha-carboxyacyl-CoA + trehalose => TMM => TDM/mAGP/GMM (M00887)

## Related pathways
- Fatty acid biosynthesis; Starch and sucrose metabolism; Arabinogalactan biosynthesis - Mycobacterium
